Organism: Natronorubrum daqingense. Proteins placed by automatic annotation (unreviewed entries).

Sub-pathway: L-serine from 3-phospho-D-glycerate
Step 1 of 3: phosphoglycerate dehydrogenase (EC 1.1.1.95). Genes: SAMN05421809_2896 (A0A1N7EVK2)
  (2R)-3-phosphoglycerate + NAD(+) = 3-phosphooxypyruvate + NADH + H(+) [RHEA:12641]

Not placed at a step:
Other members. Genes: SAMN05421809_2901 (A0A1N7EVU3)

Pathway: L-serine biosynthesis (amino-acid biosynthesis) in Natronorubrum daqingense.
